Selenocysteinyl-tRNA(Sec) biosynthesis in Hyphococcus luteus

Class: Aminoacyl-tRNA biosynthesis. Proteins placed by automatic annotation (unreviewed entries).

Sub-pathway: L-seryl-tRNA(Sec) from L-serine and tRNA(Sec)
Step 1 of 1: serine--tRNA ligase (EC 6.1.1.11). Genes: serS (CW354_17265, A0A2S7K0S2)
  tRNA(Ser) + L-serine + ATP = L-seryl-tRNA(Ser) + AMP + diphosphate + H(+) [RHEA:12292]
  tRNA(Sec) + L-serine + ATP = L-seryl-tRNA(Sec) + AMP + diphosphate + H(+) [RHEA:42580]

Sub-pathway: selenocysteinyl-tRNA(Sec) from L-seryl-tRNA(Sec) (bacterial route)
Step 1 of 1: L-seryl-tRNA(Sec) selenium transferase (EC 2.9.1.1). Genes: selA (CW354_01300, A0A2S7KAJ4)
  L-seryl-tRNA(Sec) + selenophosphate + H(+) = L-selenocysteinyl-tRNA(Sec) + phosphate [RHEA:22728]
